Arginine biosynthesis in Gardnerella vaginalis ATCC 14019

Genome GCF_000159155.2 (Actinomycetota); 6 of 12 orthologous groups present.

- ArgA, N-acetylglutamate synthase (COG1246; EC 2.3.1.1): HMPREF0421_RS05770 (WP_013399735.1, 223 aa)
- ArgE, Acetylornithine deacetylase (COG0624; EC 3.5.1.16): HMPREF0421_RS02690 (WP_004112492.1, 455 aa)
- CarA, Carbamoylphosphate synthase small subunit (COG0505; EC 6.3.5.5): HMPREF0421_RS03695 (WP_004111767.1, 404 aa)
- CarB, Carbamoylphosphate synthase large subunit (COG0458; EC 6.3.5.5): HMPREF0421_RS03700 (WP_004111766.1, 1131 aa)
- ArgG, Argininosuccinate synthase (COG0137; EC 6.3.4.5): HMPREF0421_RS02885 (WP_009994813.1, 404 aa)
- ArgH, Argininosuccinate lyase (COG0165; EC 4.3.2.1): HMPREF0421_RS02890 (WP_004121812.1, 501 aa)
Not found in this genome: ArgJ (COG1364), ArgB (COG0548), ArgC (COG0002), ArgD (COG0160), ArgD (COG4992), ArgF (COG0078)
